CDP-diacylglycerol biosynthesis in Microbacterium immunditiarum

Class: Phospholipid metabolism. Proteins placed by automatic annotation (unreviewed entries).

Sub-pathway: CDP-diacylglycerol from sn-glycerol 3-phosphate
Step 3 of 3: phosphatidate cytidylyltransferase (EC 2.7.7.41). Genes: BJ991_002186 (A0A7Y9GP87)
  a 1,2-diacyl-sn-glycero-3-phosphate + CTP + H(+) = a CDP-1,2-diacyl-sn-glycerol + diphosphate [RHEA:16229]
